One subsystem of phaeogem Ectocarpus subulatus, a genome-scale metabolic model of Ectocarpus subulatus: 3 reactions and 12 genes.

reaction | equation | compartment | EC | gene rule | PMID
(R)-S-Lactoylglutathione methylglyoxal-lyase (isomerizing) | (R)-S-lactoylglutathione <=> methylglyoxal + glutathione | cytosol | - | (EsuBft45_12) or (EsuBft113_19) or (EsuBft787_6) or (EsuBft238_2) or (EsuBft1767_3) or (EsuBft1767_4 and EsuBft1767_3) or (EsuBft1782_4) or (EsuBft1767_4) | -
S-(2-Hydroxyacyl)glutathione hydrolase | (R)-S-lactoylglutathione + H2O => H+ + glutathione + (R)-lactate | cytosol | - | (EsuBft757_10) or (EsuBft1658_4) or (EsuBft207_25) | -
(R)-lactate:ferricytochrome-c 2-oxidoreductase | (R)-lactate + 2 an oxidized c-type cytochrome => pyruvate + 2 a reduced c-type cytochrome + 2 H+ | cytosol | - | (EsuBft260_8) or (EsuBft627_12) | -

Genes: EsuBft260_8, EsuBft627_12, EsuBft45_12, EsuBft113_19, EsuBft787_6, EsuBft238_2, EsuBft1767_3, EsuBft1767_4, EsuBft1782_4, EsuBft757_10, EsuBft1658_4, EsuBft207_25

Subsystem: PWY-5386-1